Organism: Mus musculus (translated from human by orthology)

Regulation collected from pathway and interaction resources:
- Lrrk2 (Leucine-rich repeat serine/threonine-protein kinase 2) activates [this gene product] [HINT, IntAct, Lit-BM-17, PhosphoSite, REACH, RLIMS-P, SIGNOR, Sparser, iPTMnet; PMID 18445495, 25605758, 27314038, 26355680, 27903237, 29439717]
- Cdk1 (Cyclin-dependent kinase 1) acts on [this gene product] [HPRD, PhosphoPoint, PhosphoSite, REACH, SIGNOR, Sparser, iPTMnet, phosphoELM; PMID 10403367, 25478908]
- Lyst inhibits [this gene product] [SIGNOR; PMID 33725482]
- Signalling regulators without a cited paper, each activates [this gene product]: Ptk2b [Wang]; Rps6kb1 [PhosphoNetworks, Wang]
- Phosphorylation at Thr6 by Lrrk2 [PhosphoSite, REACH, RLIMS-P, Sparser; PMID 25605758, 27903237, 29439717]
- Phosphorylation at Ser123 by Cdk1 [HPRD, KEA, PhosphoSite, REACH, SIGNOR, Sparser, phosphoELM; PMID 10403367, 25478908]
- Binding partners, no direction known: Eea1 [HPRD, Lit-BM-17, Wang; PMID 10491193, 12493736]; Rin2 [HPRD, Lit-BM-17; PMID 11733506]; Rin3 [HPRD, Lit-BM-17; PMID 12972505]

Target: Rab5b
Identifier: P61021
Protein name: Ras-related protein Rab-5B